Glycine cleavage in Xanthobacter dioxanivorans YN2

Genome GCF_016807805.1 (Alphaproteobacteria); 5 of 5 orthologous groups present.

- GcvP1, Glycine cleavage system protein P (pyridoxal-binding), N-terminal domain (COG0403; EC 1.4.4.2): EZH22_RS08665 (WP_203195254.1, 446 aa)
  N(6)-[(R)-lipoyl]-L-lysyl-[glycine-cleavage complex H protein] + glycine + H(+) = N(6)-[(R)-S(8)-aminomethyldihydrolipoyl]-L-lysyl-[glycine-cleavage complex H protein] + CO2
- GcvP2, Glycine cleavage system protein P (pyridoxal-binding), C-terminal domain (COG1003; EC 1.4.4.2): EZH22_RS08660 (WP_231711383.1, 527 aa)
  N(6)-[(R)-lipoyl]-L-lysyl-[glycine-cleavage complex H protein] + glycine + H(+) = N(6)-[(R)-S(8)-aminomethyldihydrolipoyl]-L-lysyl-[glycine-cleavage complex H protein] + CO2
- GcvT, Glycine cleavage system protein T (aminomethyltransferase) (COG0404; EC 2.1.2.10): EZH22_RS08680 (WP_231711384.1, 381 aa), EZH22_RS09085 (WP_203195324.1, 1009 aa), EZH22_RS17100 (WP_203191735.1, 376 aa), EZH22_RS24845 (WP_203193048.1, 985 aa)
  N(6)-[(R)-S(8)-aminomethyldihydrolipoyl]-L-lysyl-[protein] + (6S)-5,6,7,8-tetrahydrofolate = N(6)-[(R)-dihydrolipoyl]-L-lysyl-[protein] + (6R)-5,10-methylene-5,6,7,8-tetrahydrofolate + NH4(+)
- GcvH, Glycine cleavage system protein H (lipoate-binding) (COG0509): EZH22_RS08675 (WP_203195256.1, 125 aa)
- Lpd, Dihydrolipoyl dehydrogenase (COG1249; EC 1.8.1.4): EZH22_RS02015 (WP_203194151.1, 577 aa), EZH22_RS03860 (WP_203194456.1, 469 aa), EZH22_RS17320 (WP_203191770.1, 452 aa), EZH22_RS22020 (WP_203192559.1, 471 aa), EZH22_RS27830 (WP_269902896.1, 798 aa), EZH22_RS29645 (WP_203196916.1, 746 aa), EZH22_RS29715 (WP_137113695.1, 464 aa), EZH22_RS32495 (WP_269902900.1, 557 aa)
  N(6)-[(R)-dihydrolipoyl]-L-lysyl-[protein] + NAD(+) = N(6)-[(R)-lipoyl]-L-lysyl-[protein] + NADH + H(+)
